Organism: Pseudoxanthomonas suwonensis 11-1. Proteins placed by automatic annotation (unreviewed entries).

Member: purine-nucleoside phosphorylase (EC 2.4.2.1). Genes: Psesu_1333 (E6WT24)
  a purine D-ribonucleoside + phosphate = a purine nucleobase + alpha-D-ribose 1-phosphate [RHEA:19805]

Pathway: purine nucleoside salvage (purine metabolism) in Pseudoxanthomonas suwonensis 11-1.
